RNA processing > pre-mRNA splicing > U2-type-intron-specific major spliceosome > U5 small nuclear ribonucleoprotein particle (snRNP)
Chenopodium quinoa, MapMan bin assignment (PLAZA 5.0)

Identifier: 16.2.1.4
Parent bin: RNA processing > pre-mRNA splicing > U2-type-intron-specific major spliceosome
Child terms with annotated genes: RNA processing > pre-mRNA splicing > U2-type-intron-specific major spliceosome > U5 small nuclear ribonucleoprotein particle (snRNP) > protein factor (U5-15kDa/YLS8) (4); RNA processing > pre-mRNA splicing > U2-type-intron-specific major spliceosome > U5 small nuclear ribonucleoprotein particle (snRNP) > protein factor (SNU114/U5-116kDa) (2); RNA processing > pre-mRNA splicing > U2-type-intron-specific major spliceosome > U5 small nuclear ribonucleoprotein particle (snRNP) > protein factor (snRNP40/U5-40kDa) (2); RNA processing > pre-mRNA splicing > U2-type-intron-specific major spliceosome > U5 small nuclear ribonucleoprotein particle (snRNP) > protein factor (PRPF8/SUS2) (2); RNA processing > pre-mRNA splicing > U2-type-intron-specific major spliceosome > U5 small nuclear ribonucleoprotein particle (snRNP) > protein factor (PRPF6/PRP1/STA1) (3)

RNA processing > pre-mRNA splicing > U2-type-intron-specific major spliceosome > U5 small nuclear ribonucleoprotein particle (snRNP) > protein factor (U5-15kDa/YLS8) (4):
LOC110682152 LOC110702093 LOC110703462 LOC110716340

RNA processing > pre-mRNA splicing > U2-type-intron-specific major spliceosome > U5 small nuclear ribonucleoprotein particle (snRNP) > protein factor (SNU114/U5-116kDa) (2):
LOC110702186, LOC110724814

RNA processing > pre-mRNA splicing > U2-type-intron-specific major spliceosome > U5 small nuclear ribonucleoprotein particle (snRNP) > protein factor (snRNP40/U5-40kDa) (2):
AUR62020514, LOC110727050

RNA processing > pre-mRNA splicing > U2-type-intron-specific major spliceosome > U5 small nuclear ribonucleoprotein particle (snRNP) > protein factor (PRPF8/SUS2) (2):
LOC110698644, LOC110703231

RNA processing > pre-mRNA splicing > U2-type-intron-specific major spliceosome > U5 small nuclear ribonucleoprotein particle (snRNP) > protein factor (PRPF6/PRP1/STA1) (3):
- LOC110714647 (protein STABILIZED1-like)
- AUR62038154
- AUR62009842
